# Phosphonate and phosphinate metabolism - Pseudomonas kielensis
KEGG pathway pkj00440
Organism: Pseudomonas kielensis (Prokaryotes > Bacteria > other Gammaproteobacteria > Pseudomonas)
Genes are placed on KEGG's reference pathway by orthology. The organism may not use every step.
Class: Metabolism > Metabolism of other amino acids

Natural products containing carbon-phosphorous bonds, so-called C-P compounds, are derivatives of phosphonate and phosphinate with substitution of alkyl group for hydrogen of phosphorus-hydrogen bonds. C-P compounds have been found in many organisms, but only protists and bacteria, mostly Actinobacteria, have biosynthetic capacity. A common reaction in the biosynthetic pathway is C-P bond forming reaction from phosphoenolpyruvate (PEP) to phosphonopyruvate (PnPy) catalyzed by PEP phosphomutase. 2-Aminoethylphosphonate (AEP) is the most abundant C-P compound in the natural world. AEP derivatives include phosphonoprotein, phosphonoglycan, and phosphonolipid. Other known C-P compounds are bioactive substances used in medicine (antibiotics) and agriculture (herbicide) such as fosfomycin, FR-33289, rhizocticin, and bialaphos.

Reactions:
- Phosphonoacetaldehyde => Acetaldehyde. Phosphonoacetaldehyde + H2O <=> Acetaldehyde + Orthophosphate (R00747, EC 3.11.1.1). Catalysed by phosphonoacetaldehyde hydrolase: Q1W70_01405, Q1W70_23900.
- 2-Aminoethylphosphonate => Phosphonoacetaldehyde. 2-Aminoethylphosphonate + Pyruvate <=> Phosphonoacetaldehyde + L-Alanine (R04152, EC 2.6.1.37). Catalysed by 2-aminoethylphosphonate-pyruvate transaminase: Q1W70_01400.
- N-Monomethyl-2-aminoethylphosphonate => Phosphonoacetaldehyde. N-Monomethyl-2-aminoethylphosphonate + Oxygen + H2O <=> Phosphonoacetaldehyde + Methylamine + Hydrogen peroxide (R13384, EC 1.5.3.27). Catalysed by 2-(methylaminoethyl)phosphonate oxidase: Q1W70_11730.
- (2-Amino-1-hydroxyethyl)phosphonate => Glycine. (2-Amino-1-hydroxyethyl)phosphonate + Oxygen <=> Glycine + Orthophosphate (R10722, EC 1.13.11.78). Catalysed by 2-amino-1-hydroxyethylphosphonate dioxygenase (glycine-forming): Q1W70_11735.
- 2-Aminoethylphosphonate => Phosphonoacetaldehyde. 2-Aminoethylphosphonate + Oxygen + H2O <=> Phosphonoacetaldehyde + Ammonia + Hydrogen peroxide (R13389, EC 1.5.3.27). Catalysed by 2-(methylaminoethyl)phosphonate oxidase: Q1W70_11730.
